AGORA2 Flavonifractor plautii ERR2221305: Reactions with no subsystem
Organism: Flavonifractor plautii ERR2221305
6 reactions and 7 genes.

1. ATP synthase (four protons for one ATP), EC 3.6.3.14
   ADP [cytosol] + 4 H+ [extracellular space] + phosphate [cytosol] => ATP [cytosol] + H2O [cytosol] + 3 H+ [cytosol]
   Genes: unknown gene and ERR2221305.contigs.RAST.CDS.2340 and ERR2221305.contigs.RAST.CDS.2338 and ERR2221305.contigs.RAST.CDS.2337 and unknown genes and ERR2221305.contigs.RAST.CDS.2341 and unknown gene and ERR2221305.contigs.RAST.CDS.2339
   MetaNetX MNXR81785

2. NADH dehydrogenase (menaquinone-8 & 0 protons), EC 1.6.5.3
   H+ + Menaquinone 8 + NADH => Menaquinol 8 + NAD+  (cytosol)
   Genes: ERR2221305.contigs.RAST.CDS.605
   MetaNetX MNXR83428

3. NADH dehydrogenase (ubiquinone-8 ), EC 1.6.5.3
   H+ + NADH + Ubiquinone-8 => NAD+ + Ubiquinol-8  (cytosol)
   Genes: ERR2221305.contigs.RAST.CDS.605
   MetaNetX MNXR83430

4. NADH dehydrogenase (ubiquinone-8 & 3.5 protons), EC 1.6.5.3
   4.5 H+ [cytosol] + NADH [cytosol] + Ubiquinone-8 [cytosol] => 3.5 H+ [extracellular space] + NAD+ [cytosol] + Ubiquinol-8 [cytosol]
   Genes: unknown genes and ERR2221305.contigs.RAST.CDS.975 and unknown genes
   MetaNetX MNXR83431

5. NADH dehydrogenase (demethylmenaquinone-8 & 0 protons), EC 1.6.5.3
   2-Demethylmenaquinone 8 + H+ + NADH => 2-Demethylmenaquinol 8 + NAD+  (cytosol)
   Genes: ERR2221305.contigs.RAST.CDS.605
   MetaNetX MNXR26765

6. bio1
   0.0030965 10-Formyltetrahydrofolate + 0.0030965 2-Demethylmenaquinone 8 + 0.0030965 5-Methyltetrahydrofolate + 0.0030965 acyl carrier protein + 0.025011 Peptidoglycan polymer (n subunits) + 0.0030965 Adenosylcobalamin + 0.42793 L-alanine + 0.0030965 S-Adenosyl-L-methionine + 0.2467 L-arginine + 0.20083 L-asparagine + 0.20083 L-aspartate + 40.1102 ATP + 0.0030965 calcium(2+) + 0.0030965 Chloride + 0.010648 cardiolipin (tetraoctadecanoyl, n-C18:0) + 0.010648 cardiolipin (14-methyl-hexadecanoyl, anteiso-C17) + 0.010648 cardiolipin (15-methyl-hexadecanoyl, iso-C17) + 0.0030965 CoA + 0.0030965 Co2+ + 0.084104 CTP + 0.0030965 Cu2+ + 0.076147 L-cysteine + 0.012818 dATP + 0.019221 dCTP + 0.019221 dGTP + DNA replication + 0.012818 dTTP + 0.0030965 FAD + 0.0030965 Fe2+ + 0.0030965 Fe3+ + 0.21909 L-glutamine + 0.21909 L-glutamate + 0.50987 Glycine + 0.001806 glycerol teichoic acid (n=45), linked, unsubstituted + 0.001806 glycerol teichoic acid (n=45), linked, D-ala substituted + 0.001806 glycerol teichoic acid (n=45), linked, glucose substituted + 0.0030965 Reduced glutathione + 0.13541 GTP + 35.5403 H2O + 0.079264 L-histidine + 0.2418 L-isoleucine + 0.0030965 potassium + 0.37539 L-leucine + 0.28544 L-lysine + 0.1278 L-methionine + 0.0030965 magnesium + 0.0030965 Mn2+ + 0.0030965 Menaquinone 8 + 0.0030965 NAD+ + 0.0030965 NADP+ + 0.010648 phosphatidylethanolamine (dioctadecanoyl, n-C18:0) + 0.010648 Phosphatidylethanolamine (14-methyl-hexadecanoyl, anteiso-C17) + 0.010648 Phosphatidylethanolamine (15-methyl-hexadecanoyl, iso-C17) + 0.010648 Phosphatidylglycerol (dioctadecanoyl, n-C18:0) + 0.010648 Phosphatidylglycerol (14-methyl-hexadecanoyl, anteiso-C17) + 0.010648 Phosphatidylglycerol (15-methyl-hexadecanoyl, iso-C17) + 0.15452 L-phenylalanine + 0.0030965 Protoheme + 0.18435 L-proline + Protein biosynthesis + 0.0030965 Putrescine + 0.0030965 Pyridoxal 5-phosphate + 0.0030965 Ubiquinone-8 + 0.0030965 Riboflavin + RNA transcription + 0.17946 L-serine + 0.0030965 Siroheme + 0.0030965 sulfate + 0.0030965 Spermidine + 0.001885 minor teichoic acid (acetylgalactosamine glucose phosphate, n=30) + 0.0030965 5,6,7,8-Tetrahydrofolate + 0.0030965 Thiamine diphosphate + 0.21107 L-threonine + 0.047202 L-tryptophan + 0.12068 L-tyrosine + 0.025011 Undecaprenyl diphosphate + 0.090832 UTP + 0.35223 L-valine + 0.0030965 Zinc => 0.025011 Peptidoglycan polymer (n-1 subunits) + 40 ADP + 0.0030965 apoprotein + Produced biomass + 0.0030965 Cobinamide + 0.0030965 5,6-Dimethylbenzimidazole + 40 H+ + 39.9969 phosphate + 0.48459 Diphosphate  (cytosol)